Organism: Mycolicibacterium madagascariense. Proteins placed by automatic annotation (unreviewed entries).

Sub-pathway: 7,8-diaminononanoate from 8-amino-7-oxononanoate (SAM route)
Step 1 of 1: adenosylmethionine--8-amino-7-oxononanoate transaminase (EC 2.6.1.62). Genes: bioA (MMAD_26800, A0A7I7XH06)
  (8S)-8-amino-7-oxononanoate + S-adenosyl-L-methionine = S-adenosyl-4-methylsulfanyl-2-oxobutanoate + (7R,8S)-7,8-diammoniononanoate [RHEA:16861]

Sub-pathway: biotin from 7,8-diaminononanoate
Step 1 of 2: dethiobiotin synthase (EC 6.3.3.3). Genes: bioD (MMAD_26820, A0A7I7XGQ8)
  (7R,8S)-7,8-diammoniononanoate + CO2 + ATP = (4R,5S)-dethiobiotin + ADP + phosphate + 3 H(+) [RHEA:15805]
Step 2 of 2: biotin synthase (EC 2.8.1.6). Genes: bioB (MMAD_26850, A0A7I7XGQ5)
  (4R,5S)-dethiobiotin + (sulfur carrier)-SH + 2 reduced [2Fe-2S]-[ferredoxin] + 2 S-adenosyl-L-methionine = (sulfur carrier)-H + biotin + 2 5'-deoxyadenosine + 2 L-methionine + 2 oxidized [2Fe-2S]-[ferredoxin] [RHEA:22060]

Pathway: biotin biosynthesis (cofactor biosynthesis) in Mycolicibacterium madagascariense.
